EMBL GEMs Phaeobacter gallaeciensis DSM 26640: Aromatic Compound degradation
Organism: Phaeobacter gallaeciensis DSM 26640
7 reactions and 5 genes.
The model file names no subsystems; reactions are grouped by the subsystem or pathway that their identifiers have in BiGG, VMH, KEGG or MetaCyc, so a group may be only a fragment of its pathway.

- Coenzyme A + 4 H+ + O-Succinylbenzoyl-CoA ⇌ Succinyl-CoA + Benzoyl-CoA in the cytosol. Benzoylsuccinyl-CoA thiolase, no gene assigned.
- Nicotinamide adenine dinucleotide + Benzyl alcohol ⇌ H+ + Nicotinamide adenine dinucleotide - reduced + Benzaldehyde in the cytosol. Benzyl alcohol dehydrogenase (EC 1.1.1.90), no gene assigned.
- H2O + Nicotinamide adenine dinucleotide + Benzaldehyde → 2 H+ + Nicotinamide adenine dinucleotide - reduced + Benzoate in the cytosol. Benzaldehyde dehydrogenase (EC 1.2.1.29), encoded by GAL_RS03445 [WP_024096200_1].
- ATP + Coenzyme A + 4 H+ + Benzoate → AMP + Diphosphate + Benzoyl-CoA in the cytosol. Benzoate CoA ligase (EC 6.2.1.25), encoded by GAL_RS05125 [WP_024096516_1].
- H2O + Nicotinamide adenine dinucleotide + 4-Hydroxybenzaldehyde → 4-Hydroxybenzoate + 2 H+ + Nicotinamide adenine dinucleotide - reduced in the cytosol. VNDH 2 (EC 1.2.1.64), encoded by GAL_RS03445 [WP_024096200_1].
- 4-Hydroxybenzoate + ATP + Coenzyme A → AMP + Diphosphate + 4 hydroxybenoyl CoA in the cytosol. 4-hydroxybenzoate--coenzyme A ligase (EC 6.2.1.27), encoded by GAL_RS05125 [WP_024096516_1].
- 6 H+ + 4 hydroxybenoyl CoA + Ferredoxin (reduced form 4:2) → H2O + Benzoyl-CoA + Ferredoxin (oxidized form 4:2) in the cytosol. 4-hydroxybenzoylCoA reducatse, encoded by GAL_RS08400 [WP_024097154_1] and GAL_RS08405 [WP_024097155_1] and GAL_RS08410 [WP_024097156_1].

Genes: GAL_RS08400, GAL_RS08405, GAL_RS08410, GAL_RS05125, GAL_RS03445